AGORA2 Streptococcus sp I G2: Peptide metabolism
Organism: Streptococcus sp I G2
18 reactions and 2 genes.

- L-alanyl-L-aspartate + H2O <-> L-alanine + L-aspartate in the cytosol. Hydrolysis of L-alanyl-L-aspartate (EC 3.4.11.23), encoded by 1156431.4.peg.1068 or 1156431.4.peg.702. MetaNetX MNXR63966.
- L-alanyl-L-glutamine + H2O <-> L-alanine + L-glutamine in the cytosol. Hydrolysis of L-alanyl-L-glutamine (EC 3.4.11.23), encoded by 1156431.4.peg.1068 or 1156431.4.peg.702. MetaNetX MNXR63967.
- L-alanyl-L-glutamate + H2O <-> L-alanine + L-glutamate in the cytosol. Hydrolysis of L-alanyl-L-glutamate (EC 3.4.11.23), encoded by 1156431.4.peg.1068 or 1156431.4.peg.702. MetaNetX MNXR46338.
- L-alanylglycine + H2O <-> L-alanine + Glycine in the cytosol. Hydrolysis of L-alanylglycine (EC 3.4.11.23), encoded by 1156431.4.peg.1068 or 1156431.4.peg.702. MetaNetX MNXR63968.
- L-alanyl-L-histidine + H2O <-> L-alanine + L-histidine in the cytosol. Hydrolysis of L-alanyl-L-histidine (EC 3.4.11.23), encoded by 1156431.4.peg.1068 or 1156431.4.peg.702. MetaNetX MNXR63969.
- L-alanyl-L-leucine + H2O <-> L-alanine + L-leucine in the cytosol. Hydrolysis of L-alanyl-L-leucine (EC 3.4.11.23), encoded by 1156431.4.peg.1068 or 1156431.4.peg.702. MetaNetX MNXR14387.
- L-alanyl-L-threonine + H2O <-> L-alanine + L-threonine in the cytosol. Hydrolysis of L-alanyl-L-threonine (EC 3.4.11.23), encoded by 1156431.4.peg.1068 or 1156431.4.peg.702. MetaNetX MNXR80879.
- H2O + L-methionyl-L-alanine <-> L-alanine + L-methionine in the cytosol. Hydrolysis of L-methionyl-L-alanine (EC 3.4.11.23), encoded by 1156431.4.peg.1068 or 1156431.4.peg.702. MetaNetX MNXR80876.
- Glycyl-L-methionine + H2O <-> Glycine + L-methionine in the cytosol. Hydrolysis of Glycyl-L-methionine (EC 3.4.11.23), encoded by 1156431.4.peg.1068 or 1156431.4.peg.702. MetaNetX MNXR63965.
- Glycyl-L-asparagine + H2O <-> L-asparagine + Glycine in the cytosol. Hydrolysis of Glycyl-L-asparagine (EC 3.4.11.23), encoded by 1156431.4.peg.1068 or 1156431.4.peg.702. MetaNetX MNXR63971.
- Glycyl-L-aspartate + H2O <-> L-aspartate + Glycine in the cytosol. Hydrolysis of Glycyl-L-aspartate (EC 3.4.11.23), encoded by 1156431.4.peg.1068 or 1156431.4.peg.702. MetaNetX MNXR63975.
- Glycyl-L-glutamine + H2O <-> L-glutamine + Glycine in the cytosol. Hydrolysis of Glycyl-L-glutamine (EC 3.4.11.23), encoded by 1156431.4.peg.1068 or 1156431.4.peg.702. MetaNetX MNXR63972.
- Glycyl-L-glutamate + H2O <-> L-glutamate + Glycine in the cytosol. Hydrolysis of Glycyl-L-glutamate (EC 3.4.11.23), encoded by 1156431.4.peg.1068 or 1156431.4.peg.702. MetaNetX MNXR63973.
- Glycylleucine + H2O <-> Glycine + L-leucine in the cytosol. Hydrolysis of Glycylleucine (EC 3.4.11.2), encoded by 1156431.4.peg.1068 or 1156431.4.peg.702. MetaNetX MNXR100349.
- Glycylphenylalanine + H2O <-> Glycine + L-phenylalanine in the cytosol. Hydrolysis of Glycylphenylalanine (EC 3.4.11.2), encoded by 1156431.4.peg.1068 or 1156431.4.peg.702. MetaNetX MNXR100357.
- Glycylproline + H2O <-> Glycine + L-proline in the cytosol. Hydrolysis of Prolylglycine (EC 3.4.13.18), encoded by 1156431.4.peg.1068 or 1156431.4.peg.702. MetaNetX MNXR100360.
- Glycyl-L-tyrosine + H2O <-> Glycine + L-tyrosine in the cytosol. Hydrolysis of Glycyl-L-tyrosine (EC 3.4.11.23), encoded by 1156431.4.peg.1068 or 1156431.4.peg.702. MetaNetX MNXR29607.
- Gly-Cys + H2O -> L-cysteine + Glycine in the cytosol. Gly-Cys aminopeptidase, encoded by 1156431.4.peg.1068 or 1156431.4.peg.702. MetaNetX MNXR29604.

Genes: 1156431.4.peg.1068, 1156431.4.peg.702